# Glycerolipid metabolism - Acidithiobacillus ferridurans
KEGG pathway afj00561
Organism: Acidithiobacillus ferridurans (Prokaryotes > Bacteria > other Pseudomonadota > Acidithiobacillus)
The steps and any description are KEGG's general ones. This genome's genes are matched to them by orthology.
Class: Metabolism > Lipid metabolism

## Reactions
* 1-Acyl-sn-glycerol 3-phosphate => Phosphatidate. Phosphatidate + CoA <=> 1-Acyl-sn-glycerol 3-phosphate + Acyl-CoA (R02241, EC 2.3.1.51). Catalysed by 1-acyl-sn-glycerol-3-phosphate acyltransferase: AFERRID_05430, AFERRID_13640.
* UDP-glucose => UDP-6-sulfoquinovose. UDP-glucose + Sulfite <=> UDP-6-sulfoquinovose + H2O (R05775, EC 3.13.1.1). Catalysed by UDP-sulfoquinovose synthase: AFERRID_26090.
* Acyl phosphate + sn-Glycerol 3-phosphate => 1-Acyl-sn-glycerol 3-phosphate. Acyl phosphate + sn-Glycerol 3-phosphate <=> 1-Acyl-sn-glycerol 3-phosphate + Orthophosphate (R12241, EC 2.3.1.275). Catalysed by acyl phosphate:glycerol-3-phosphate acyltransferase: AFERRID_12980.
* 1,2-Diacyl-sn-glycerol => 1,2-Diacyl-3-alpha-D-glucosyl-sn-glycerol. UDP-glucose + 1,2-Diacyl-sn-glycerol <=> UDP + 1,2-Diacyl-3-alpha-D-glucosyl-sn-glycerol (R10850, EC 2.4.1.337). Catalysed by 1,2-diacylglycerol 3-alpha-glucosyltransferase: AFERRID_22480.
* Glycerol <=> D-Glyceraldehyde. Glycerol + NADP+ <=> D-Glyceraldehyde + NADPH + H+ (R01041, EC 1.1.1.2). Catalysed by alcohol dehydrogenase (NADP+): AFERRID_20810.
* Acyl-[acyl-carrier protein] => Acyl phosphate. Acyl-[acyl-carrier protein] + Orthophosphate <=> Acyl phosphate + Acyl-carrier protein (R12240, EC 2.3.1.274). Catalysed by phosphate acyltransferase: AFERRID_28730.
